# PRDM14
Organism: Homo sapiens

Predicted complexes listed under this subunit:
1. CBFA2T2, PRDM14, PRDM6 [hu.MAP2, hu.MAP3]
2. CBFA2T2, CBFA2T3, PRDM14, PRDM6 [hu.MAP2]